# Hyperphenylalaninemia Due to Guanosine Triphosphate Cyclohydrolase Deficiency (SMP0120552, PW121808)

Organism: Mus musculus
Category: Metabolite Pathway / Disease

## Description
Hyperphenylalaninemia is the high presence of phenylalanine in the system/blood caused by a genetic mutation. In this case a missense error in the gene which encodes GTP cyclohydrolase. Consequently, this form of hyperphenylalaninemia is also called GTP cyclohydrolase I deficiency and/or dopa-responsive dystonia. It is an autosomal recessive mutation. The mutation results in a reduction in the production of BH4 which is a necessary component in the reaction which transforms phenylalanine to other products in the body. Common symptoms include: abnormality of eye mpvement, choreoathetosis, dysphagia, dystonia, excessive salivation, hypekinesis, lethargy, limb hyptertonia, seizures, tremor, among others.

## Reactions and transport
1. Guanosine triphosphate + Water => Formic acid + Formamidopyrimidine nucleoside triphosphate; catalyst: GTP cyclohydrolase; EC 3.5.4.16; in Cytosol
2. Formamidopyrimidine nucleoside triphosphate + Water => Formic acid + 2,5-Diaminopyrimidine nucleoside triphosphate; catalyst: GTP cyclohydrolase; EC 3.5.4.16; in Cytosol
3. 2,5-Diaminopyrimidine nucleoside triphosphate => 2,5-Diamino-6-(5'-triphosphoryl-3',4'-trihydroxy-2'-oxopentyl)-amino-4-oxopyrimidine; catalyst: GTP cyclohydrolase; EC 3.5.4.16; in Cytosol
4. 2,5-Diamino-6-(5'-triphosphoryl-3',4'-trihydroxy-2'-oxopentyl)-amino-4-oxopyrimidine => Dihydroneopterin triphosphate + Water; catalyst: GTP cyclohydrolase; EC 3.5.4.16; in Cytosol
5. Dihydroneopterin triphosphate => Dyspropterin + PPPi; catalyst: 6-pyruvoyl tetrahydrobiopterin synthase (Pts); EC 4.2.3.12; in Cytosol
6. Dyspropterin + NADP => 6-Lactoyltetrahydropterin + NADPH; EC 1.1.1.21; in Cytosol
7. 6-Lactoyltetrahydropterin + NADP => Tetrahydrobiopterin + NADPH; catalyst: Sepiapterin reductase (Spr); EC 1.1.1.153; in Cytosol
8. NADP + Tetrahydrobiopterin + Water => 7,8-Dihydroneopterin + NADPH; catalyst: Dihydrofolate reductase; EC 1.5.1.3; in Cytosol
9. 7,8-Dihydroneopterin + NADPH => NADP + Sepiapterin; catalyst: Carbonyl reductase [NADPH] 1 (Cbr1); in Cytosol
10. 7,8-Dihydroneopterin + NADP => NADPH + Sepiapterin; catalyst: Sepiapterin reductase (Spr); EC 1.1.1.153; in Cytosol
11. 7,8-Dihydroneopterin => Neopterin; in Cytosol
12. NADP + Tetrahydrobiopterin => Dihydrobiopterin + NADPH; catalyst: Dihydropteridine reductase; EC 1.5.1.34; in Cytosol
13. NAD + 6-Lactoyltetrahydropterin <=> 1-hydroxy-2-Oxopropyl tetrahydropterin + NADH; catalyst: Sepiapterin reductase (Spr); EC 1.1.1.153; in Cytosol
14. 6-Lactoyltetrahydropterin => Sepiapterin; in Cytosol
15. Dyspropterin + NADP => 1-hydroxy-2-Oxopropyl tetrahydropterin + NADPH; catalyst: Sepiapterin reductase (Spr); EC 1.1.1.153; in Cytosol
16. Dyspropterin + NADP => 6-Lactoyltetrahydropterin + NADPH; catalyst: Sepiapterin reductase (Spr); EC 1.1.1.153; in Cytosol
17. Dyspropterin + NADP => 6-Lactoyltetrahydropterin + NADPH; catalyst: Carbonyl reductase [NADPH] 1 (Cbr1); in Cytosol

## Linked pathways
Purine Metabolism (SMP0000050) via Guanosine triphosphate

## Proteins
Sepiapterin reductase (Spr, Q64105); 6-pyruvoyl tetrahydrobiopterin synthase (Pts, Q9R1Z7); Carbonyl reductase [NADPH] 1 (Cbr1, P48758)

## Metabolites
1-hydroxy-2-Oxopropyl tetrahydropterin; 2,5-Diamino-6-(5'-triphosphoryl-3',4'-trihydroxy-2'-oxopentyl)-amino-4-oxopyrimidine; 2,5-Diaminopyrimidine nucleoside triphosphate; 6-Lactoyltetrahydropterin; 7,8-Dihydroneopterin; Dihydrobiopterin; Dihydroneopterin triphosphate; Dyspropterin; Formamidopyrimidine nucleoside triphosphate; Formic acid; Guanosine triphosphate; NAD; NADH; NADP; NADPH; Neopterin; PPPi; Sepiapterin; Tetrahydrobiopterin; Water

## References
PMID 10770663, PMID 10727395, PMID 19234759, PMID 8461009, PMID 15489334, PMID 8304101, PMID 16141072, PMID 21183079, PMID 9894812, PMID 7873607, PMID 10209270